MapMan bin: RNA processing > RNA 5'-end capping > CBP80-CBP20 mRNA Cap-Binding complex (CBC)
Species: Zea mays
Database: MapMan bin assignment (PLAZA 5.0)
Identifier: 16.1.3
Parent bin: RNA processing > RNA 5'-end capping
Child terms with annotated genes: RNA processing > RNA 5'-end capping > CBP80-CBP20 mRNA Cap-Binding complex (CBC) > component CBP80 (1); RNA processing > RNA 5'-end capping > CBP80-CBP20 mRNA Cap-Binding complex (CBC) > component CBP20 (2)

RNA processing > RNA 5'-end capping > CBP80-CBP20 mRNA Cap-Binding complex (CBC) > component CBP80 (1):
- LOC100384700 (nuclear cap-binding protein subunit 1)

RNA processing > RNA 5'-end capping > CBP80-CBP20 mRNA Cap-Binding complex (CBC) > component CBP20 (2):
LOC100280855 LOC100283725
